Organism: Amborella trichopoda
Source: AmborellaCyc enzyme list, placed on PMN pathways by enzyme name (computationally predicted pathway/genome database)

Steps:
1. CMP-3-deoxy-β-D-manno-octulosonate + lipid IVA (E. coli) => α-Kdo-(2→6)-lipid IVA (E. coli) + CMP + H+ (EC 2.4.99.12)
   enzyme: 3-deoxy-D-manno-octulosonic acid transferase, encoded by V1.0_SCAFFOLD00040.270
2. CMP-3-deoxy-β-D-manno-octulosonate + α-Kdo-(2→6)-lipid IVA (E. coli) => α-Kdo-(2->4)-α-Kdo-(2->6)-lipid IVA (E. coli) + CMP + H+ (EC 2.4.99.13)
   enzyme: KDO transferase, encoded by V1.0_SCAFFOLD00040.270

Genes (1): V1.0_SCAFFOLD00040.270

The pathway described above is: Kdo transfer to lipid IVA I

Identifier: KDOSYN-PWY
Pathway class: Kdo Transfer to Lipid IVA
Linked pathways: lipid A disaccharide (E. coli) -> lipid IVA biosynthesis; α-Kdo-(2->4)-α-Kdo-(2->6)-lipid IVA (E. coli) -> (Kdo)2-lipid A biosynthesis (E. coli); CMP-3-deoxy-β-D-manno-octulosonate -> CMP-3-deoxy-D-manno-octulosonate biosynthesis; lipid IVA (E. coli) -> lipid IVA biosynthesis
Evidence in the reference record: experimental
